N(7)-methylguanine-tRNA biosynthesis in Diplodia corticola

Class: tRNA modification. Proteins placed by automatic annotation (unreviewed entries).

Member: tRNA (guanine(46)-N(7))-methyltransferase (EC 2.1.1.33). Genes: TRM8 (BKCO1_6000149, A0A1J9SDD0)
  guanosine(46) in tRNA + S-adenosyl-L-methionine = N(7)-methylguanosine(46) in tRNA + S-adenosyl-L-homocysteine [RHEA:42708]
Other members. Genes: BKCO1_5400027 (A0A1J9QR75)
